A KEGG organism pathway
Organism: Sulfitobacter indolifex (Prokaryotes > Bacteria > Alphaproteobacteria > Sulfitobacter)
Derived from the reference map by orthology, which does not show that the pathway is active here.

[Reaction sequence 1]
Step 1: Tetrahydrofolate <=> 5,10-Methylenetetrahydrofolate. 5,10-Methylenetetrahydrofolate + Glycine + H2O <=> Tetrahydrofolate + L-Serine (R00945, EC 2.1.2.1). Catalysed by glycine hydroxymethyltransferase: glyA2 (DSM14862_00719).
Step 2: 5,10-Methylenetetrahydrofolate <=> 5,10-Methenyltetrahydrofolate. 5,10-Methylenetetrahydrofolate + NADP+ <=> 5,10-Methenyltetrahydrofolate + NADPH (R01220, EC 1.5.1.5). Catalysed by methylenetetrahydrofolate dehydrogenase (NADP+) / methenyltetrahydrofolate cyclohydrolase: folD (DSM14862_00796).
Step 3: 5,10-Methenyltetrahydrofolate <=> 10-Formyltetrahydrofolate. 5,10-Methenyltetrahydrofolate + H2O <=> 10-Formyltetrahydrofolate + H+ (R01655, EC 3.5.4.9). Catalysed by methylenetetrahydrofolate dehydrogenase (NADP+) / methenyltetrahydrofolate cyclohydrolase: folD.
Step 4: 10-Formyltetrahydrofolate <=> Tetrahydrofolate. Tetrahydrofolate + Formate + ATP <=> ADP + Orthophosphate + 10-Formyltetrahydrofolate (R00943, EC 6.3.4.3). Catalysed by formate--tetrahydrofolate ligase: fhs (DSM14862_00795).

[Reaction sequence 2]
Step 1: Choline => Betaine aldehyde. Choline + Acceptor <=> Betaine aldehyde + Reduced acceptor (R01025, EC 1.1.99.1). Catalysed by choline dehydrogenase: betA (DSM14862_00920).
Step 2: Betaine aldehyde => Betaine. Betaine aldehyde + NAD+ + H2O <=> Betaine + NADH + 2 H+ (R02565, EC 1.2.1.8). Catalysed by betaine-aldehyde dehydrogenase: betB_1 (DSM14862_00919). Alternatively: Betaine aldehyde + NADP+ + H2O <=> Betaine + NADPH + 2 H+ (R02566, EC 1.2.1.8). Catalysed by betaine-aldehyde dehydrogenase: betB_1.

[Reaction sequence 3 (genes listed for only part of it)]
Step 1: L-Methionine => S-Adenosyl-L-methionine. Orthophosphate + Diphosphate + S-Adenosyl-L-methionine <=> ATP + L-Methionine + H2O (R00177, EC 2.5.1.6). Catalysed by S-adenosylmethionine synthetase: metK (DSM14862_02326).
Step 2: S-Adenosyl-L-methionine => S-Adenosyl-L-homocysteine. Reaction R04858. No gene is listed for this step.
Step 3: S-Adenosyl-L-homocysteine => L-Homocysteine. S-Adenosyl-L-homocysteine + H2O <=> Adenosine + L-Homocysteine (R00192, EC 3.13.2.1). Catalysed by adenosylhomocysteinase: ahcY (DSM14862_00106).
Step 4: L-Serine + L-Homocysteine => L-Cystathionine. Reaction R01290. No gene is listed for this step.

[Further reactions]
N,N-Dimethylglycine => Sarcosine. N,N-Dimethylglycine + Tetrahydrofolate + Electron-transferring flavoprotein <=> Sarcosine + 5,10-Methylenetetrahydrofolate + Reduced electron-transferring flavoprotein (R01565, EC 1.5.8.4). Catalysed by dimethylglycine dehydrogenase: abo_1 (DSM14862_01486), abo_3 (DSM14862_01603), abo_4 (DSM14862_02797).
5-Methyltetrahydrofolate <=> Tetrahydrofolate. 5-Methyltetrahydrofolate + L-Homocysteine <=> Tetrahydrofolate + L-Methionine (R00946, EC 2.1.1.13). Catalysed by 5-methyltetrahydrofolate--homocysteine methyltransferase: acsE (DSM14862_01463), metH_1 (DSM14862_01588).
Tetrahydrofolate <=> 5,10-Methylenetetrahydrofolate. [Protein]-S8-aminomethyldihydrolipoyllysine + Tetrahydrofolate <=> Dihydrolipoylprotein + 5,10-Methylenetetrahydrofolate + Ammonia (R04125, EC 2.1.2.10). Catalysed by glycine cleavage system T protein (aminomethyltransferase): gcvT (DSM14862_02883).
5,10-Methylenetetrahydrofolate <=> Dihydrofolate. dUMP + 5,10-Methylenetetrahydrofolate <=> Dihydrofolate + dTMP (R02101, EC 2.1.1.45). Catalysed by thymidylate synthase: thyA (DSM14862_00963).
Dihydrofolate <=> Tetrahydrofolate. Tetrahydrofolate + NAD+ <=> Dihydrofolate + NADH + H+ (R00936, EC 1.5.1.3). Catalysed by dihydrofolate reductase: dfrA (DSM14862_00964).
Dihydrofolate <=> Tetrahydrofolate. Tetrahydrofolate + NADP+ <=> Dihydrofolate + NADPH + H+ (R00939, EC 1.5.1.3). Catalysed by dihydrofolate reductase: dfrA.
5,10-Methylenetetrahydrofolate => 5-Methyltetrahydrofolate. 5-Methyltetrahydrofolate + NAD+ <=> 5,10-Methylenetetrahydrofolate + NADH + H+ (R07168, EC 1.5.1.54). Catalysed by methylenetetrahydrofolate reductase (NADH): DSM14862_01464, metF (DSM14862_02165).
5,10-Methenyltetrahydrofolate => Folinic acid. Folinic acid <=> 5,10-Methenyltetrahydrofolate + H2O (R02300, EC 2.1.2.10). Catalysed by glycine cleavage system T protein (aminomethyltransferase): gcvT.
Folinic acid => 5,10-Methenyltetrahydrofolate. ATP + Folinic acid + H+ <=> ADP + Orthophosphate + 5,10-Methenyltetrahydrofolate (R02301, EC 6.3.3.2). Catalysed by 5-formyltetrahydrofolate cyclo-ligase: DSM14862_00909, ygfA (DSM14862_02636).
5,10-Methenyltetrahydrofolate => Tetrahydrofolate. 5'-Phosphoribosylglycinamide + 5,10-Methenyltetrahydrofolate + H2O <=> 5'-Phosphoribosyl-N-formylglycinamide + Tetrahydrofolate (R04326, EC 2.1.2.2). Catalysed by phosphoribosylglycinamide formyltransferase 1: purN (DSM14862_01595).
10-Formyltetrahydrofolate => Tetrahydrofolate. 10-Formyltetrahydrofolate + H2O <=> Formate + Tetrahydrofolate (R00944, EC 3.5.1.10). Catalysed by formyltetrahydrofolate deformylase: purU (DSM14862_01606).
10-Formyltetrahydrofolate <=> Tetrahydrofolate. 10-Formyltetrahydrofolate + 5'-Phosphoribosylglycinamide <=> Tetrahydrofolate + 5'-Phosphoribosyl-N-formylglycinamide (R04325, EC 2.1.2.2). Catalysed by phosphoribosylglycinamide formyltransferase 1: purN.
10-Formyltetrahydrofolate <=> Tetrahydrofolate. 10-Formyltetrahydrofolate + 1-(5'-Phosphoribosyl)-5-amino-4-imidazolecarboxamide <=> Tetrahydrofolate + 1-(5'-Phosphoribosyl)-5-formamido-4-imidazolecarboxamide (R04560, EC 2.1.2.3). Catalysed by phosphoribosylaminoimidazolecarboxamide formyltransferase / IMP cyclohydrolase: purH (DSM14862_00437).
Folate => Tetrahydrofolate. Tetrahydrofolate + 2 NAD+ <=> Folate + 2 NADH + 2 H+ (R00937, EC 1.5.1.3). Catalysed by dihydrofolate reductase: dfrA.
Folate => Tetrahydrofolate. Tetrahydrofolate + 2 NADP+ <=> Folate + 2 NADPH + 2 H+ (R00940, EC 1.5.1.3). Catalysed by dihydrofolate reductase: dfrA.
Folate <=> Dihydrofolate. Dihydrofolate + NAD+ <=> Folate + NADH + H+ (R02235, EC 1.5.1.3). Catalysed by dihydrofolate reductase: dfrA.
Folate <=> Dihydrofolate. Dihydrofolate + NADP+ <=> Folate + NADPH + H+ (R02236, EC 1.5.1.3). Catalysed by dihydrofolate reductase: dfrA.

[Other genes on the map]
gcvP (DSM14862_02881): Glycine dehydrogenase (decarboxylating) [K00281; EC 1.4.4.2]
lpd (DSM14862_01807): Dihydrolipoyl dehydrogenase [K00382; EC 1.8.1.4]
lpd3 (DSM14862_02501): Dihydrolipoyl dehydrogenase 3 [K00382; EC 1.8.1.4]
gcvH (DSM14862_02882): Glycine cleavage system H protein [K02437]

Name of this pathway: One carbon pool by folate - Sulfitobacter indolifex
KEGG pathway sinl00670
Class: Metabolism > Metabolism of cofactors and vitamins

[Modules complete in this genome]
C1-unit interconversion, prokaryotes (M00140)
Betaine biosynthesis, choline => betaine (M00555)
Glycine cleavage system (M00621)
